Organism: Chryseobacterium phosphatilyticum. Proteins placed by automatic annotation (unreviewed entries).

Sub-pathway: CMP-3-deoxy-D-manno-octulosonate from 3-deoxy-D-manno-octulosonate and CTP
Step 1 of 1: 3-deoxy-manno-octulosonate cytidylyltransferase (EC 2.7.7.38). Genes: kdsB (C1631_003305, A0A316XCX0)
  3-deoxy-alpha-D-manno-oct-2-ulosonate + CTP = CMP-3-deoxy-beta-D-manno-octulosonate + diphosphate [RHEA:23448]

Pathway: CMP-3-deoxy-D-manno-octulosonate biosynthesis (nucleotide-sugar biosynthesis) in Chryseobacterium phosphatilyticum.
